Cellular respiration > oxidative phosphorylation > ATP synthase complex > peripheral MF1 subcomplex > subunit gamma
Utricularia gibba, MapMan bin assignment (PLAZA 5.0)

Identifier: 2.4.6.2.3
Parent bin: Cellular respiration > oxidative phosphorylation > ATP synthase complex > peripheral MF1 subcomplex

Genes assigned to this bin (1):
- unitig_46.g18457
